Organism: Pseudomonas endophytica. Proteins placed by automatic annotation (unreviewed entries).

Sub-pathway: dimethylallyl diphosphate from (2E)-4-hydroxy-3-methylbutenyl diphosphate
Step 1 of 1: 4-hydroxy-3-methylbut-2-enyl diphosphate reductase (EC 1.17.7.4). Genes: ispH (AQS70_06515, A0A0Q0XBK0)
  isopentenyl diphosphate + 2 oxidized [2Fe-2S]-[ferredoxin] + H2O = (2E)-4-hydroxy-3-methylbut-2-enyl diphosphate + 2 reduced [2Fe-2S]-[ferredoxin] + 2 H(+) [RHEA:24488]
  dimethylallyl diphosphate + 2 oxidized [2Fe-2S]-[ferredoxin] + H2O = (2E)-4-hydroxy-3-methylbut-2-enyl diphosphate + 2 reduced [2Fe-2S]-[ferredoxin] + 2 H(+) [RHEA:24825]

Sub-pathway: dimethylallyl diphosphate from isopentenyl diphosphate
Step 1 of 1: isopentenyl-diphosphate Delta-isomerase (EC 5.3.3.2). Genes: idi (AQS70_16010, A0A0Q0YSL3)
  isopentenyl diphosphate = dimethylallyl diphosphate [RHEA:23284]

Pathway: dimethylallyl diphosphate biosynthesis (isoprenoid biosynthesis) in Pseudomonas endophytica.
